Organism: Petunia inflata
Source: PlantRegMap
Method: promoter scan with the factor's binding motif, no further support

Genes with the motif in their promoter (1141):
Peinf101Ctg11507293t00001 Peinf101Ctg11680802t00001 Peinf101Ctg12674397g00001 Peinf101Ctg13029899t00001 Peinf101Ctg13260148g00001 Peinf101Ctg13365598g00002 Peinf101Ctg13372396g00001 Peinf101Ctg13372706g00001 Peinf101Ctg13483096g00001 Peinf101Ctg13499780g00003 Peinf101Ctg13549672g00001 Peinf101Ctg13657113g00003 Peinf101Ctg13775588g00004 Peinf101Ctg13787000g00004 Peinf101Ctg13808414g00003 Peinf101Ctg13820851g00009 Peinf101Scf00001g04014 Peinf101Scf00001g20017 Peinf101Scf00009g16005 Peinf101Scf00010g01006 Peinf101Scf00013g15003 Peinf101Scf00018g02010 Peinf101Scf00019g10003 Peinf101Scf00019g10040 Peinf101Scf00019g17030
Peinf101Scf00022g01012 Peinf101Scf00022g03035 Peinf101Scf00022g05035 Peinf101Scf00025g00012 Peinf101Scf00032g04019 Peinf101Scf00032g22027 Peinf101Scf00032g23022 Peinf101Scf00036g11007 Peinf101Scf00036t06001 Peinf101Scf00038g02009 Peinf101Scf00038g06001 Peinf101Scf00038g06013 Peinf101Scf00041g21005 Peinf101Scf00042g03011 Peinf101Scf00042g04004 Peinf101Scf00042g05011 Peinf101Scf00042g06013 Peinf101Scf00047g04025 Peinf101Scf00049g04021 Peinf101Scf00049g13028 Peinf101Scf00049g14015 Peinf101Scf00049t16003 Peinf101Scf00050t07001 Peinf101Scf00050t07002 Peinf101Scf00055g00005
Peinf101Scf00055g02030 Peinf101Scf00055g02032 Peinf101Scf00055g05018 Peinf101Scf00055g05019 Peinf101Scf00055g06012 Peinf101Scf00055g13003 Peinf101Scf00056g00033 Peinf101Scf00056g00035 Peinf101Scf00056g11020 Peinf101Scf00056g18034 Peinf101Scf00057t01001 Peinf101Scf00058g02016 Peinf101Scf00058g12012 Peinf101Scf00060g12003 Peinf101Scf00061g00016 Peinf101Scf00061g04022 Peinf101Scf00066g01009 Peinf101Scf00066g01020 Peinf101Scf00066g01022 Peinf101Scf00066g02056 Peinf101Scf00066g02063 Peinf101Scf00070g00017 Peinf101Scf00070g08013 Peinf101Scf00071g01019 Peinf101Scf00073g01020
Peinf101Scf00073g12015 Peinf101Scf00073g15002 Peinf101Scf00073g16009 Peinf101Scf00076g02016 Peinf101Scf00077g04015 Peinf101Scf00077g07011 Peinf101Scf00078g04011 Peinf101Scf00078g04018 Peinf101Scf00078g06046 Peinf101Scf00082g17017 Peinf101Scf00082g23022 Peinf101Scf00083g00015 Peinf101Scf00084t02001 Peinf101Scf00085g05005 Peinf101Scf00088t06001 Peinf101Scf00091g19013 Peinf101Scf00091g29001 Peinf101Scf00092g03019 Peinf101Scf00094g00005 Peinf101Scf00094g02025 Peinf101Scf00095g11039 Peinf101Scf00100g01008 Peinf101Scf00100g05004 Peinf101Scf00101g05053 Peinf101Scf00113g03012
Peinf101Scf00113g05004 Peinf101Scf00114g07011 Peinf101Scf00116g06003 Peinf101Scf00116g11046 Peinf101Scf00118g03002 Peinf101Scf00120g07007 Peinf101Scf00120g11015 Peinf101Scf00120g14033 Peinf101Scf00122g03001 Peinf101Scf00123g01011 Peinf101Scf00128g00004 Peinf101Scf00131g10022 Peinf101Scf00131g16010 Peinf101Scf00132g14017 Peinf101Scf00133g08017 Peinf101Scf00137g08017 Peinf101Scf00139g02026 Peinf101Scf00142g08001 Peinf101Scf00144g03027 Peinf101Scf00144t00001 Peinf101Scf00146g00005 Peinf101Scf00146g04051 Peinf101Scf00146g04054 Peinf101Scf00146g12032 Peinf101Scf00146g18036
Peinf101Scf00148g05021 Peinf101Scf00149g04010 Peinf101Scf00150g02015 Peinf101Scf00151g07001 Peinf101Scf00151g15031 Peinf101Scf00151t16001 Peinf101Scf00152g08018 Peinf101Scf00162g00008 Peinf101Scf00167g07015 Peinf101Scf00168g05017 Peinf101Scf00168t03001 Peinf101Scf00170g06004 Peinf101Scf00173g03013 Peinf101Scf00175g11019 Peinf101Scf00175g14019 Peinf101Scf00177g02008 Peinf101Scf00179g07010 Peinf101Scf00181g13011 Peinf101Scf00181g16030 Peinf101Scf00185g03014 Peinf101Scf00185g03018 Peinf101Scf00187g03019 Peinf101Scf00187g05018 Peinf101Scf00187g05025 Peinf101Scf00192t05001
Peinf101Scf00193g09002 Peinf101Scf00193g12012 Peinf101Scf00193g14015 Peinf101Scf00197g03012 Peinf101Scf00197g10021 Peinf101Scf00197g11015 Peinf101Scf00197g12005 Peinf101Scf00197g12034 Peinf101Scf00197g17008 Peinf101Scf00197g20004 Peinf101Scf00197g28022 Peinf101Scf00198g07020 Peinf101Scf00199g19017 Peinf101Scf00206g09017 Peinf101Scf00211g01010 Peinf101Scf00214t03001 Peinf101Scf00224g05001 Peinf101Scf00226g20003 Peinf101Scf00227g02003 Peinf101Scf00227g04011 Peinf101Scf00227g05007 Peinf101Scf00227g07002 Peinf101Scf00229g11020 Peinf101Scf00229g13015 Peinf101Scf00229g20030
Peinf101Scf00231g09013 Peinf101Scf00231g14005 Peinf101Scf00231t19001 Peinf101Scf00235g10018 Peinf101Scf00235g13016 Peinf101Scf00236g09003 Peinf101Scf00236g19001 Peinf101Scf00236g19013 Peinf101Scf00236g21021 Peinf101Scf00236g27003 Peinf101Scf00236g30004 Peinf101Scf00239g04016 Peinf101Scf00239g14002 Peinf101Scf00249g02004 Peinf101Scf00249g07002 Peinf101Scf00249g07024 Peinf101Scf00250g02060 Peinf101Scf00251g13019 Peinf101Scf00251g14022 Peinf101Scf00251g19016 Peinf101Scf00251g23017 Peinf101Scf00254g05020 Peinf101Scf00255g03024 Peinf101Scf00255g06065 Peinf101Scf00255g10038
Peinf101Scf00255g11043 Peinf101Scf00256g10011 Peinf101Scf00258g09003 Peinf101Scf00258g15025 Peinf101Scf00259g03018 Peinf101Scf00261g02016 Peinf101Scf00261g07002 Peinf101Scf00261g08018 Peinf101Scf00261g13017 Peinf101Scf00261g16021 Peinf101Scf00262g04014 Peinf101Scf00267g03009 Peinf101Scf00267g17008 Peinf101Scf00267g17016 Peinf101Scf00267g22029 Peinf101Scf00268t04001 Peinf101Scf00269g04015 Peinf101Scf00270g03002 Peinf101Scf00277g13019 Peinf101Scf00277g15010 Peinf101Scf00284g04007 Peinf101Scf00286g07016 Peinf101Scf00288g04006 Peinf101Scf00301g05009 Peinf101Scf00303g09004
Peinf101Scf00304g18005 Peinf101Scf00304g22002 Peinf101Scf00305g00005 Peinf101Scf00306g06009 Peinf101Scf00310g03011 Peinf101Scf00310g04010 Peinf101Scf00317g02033 Peinf101Scf00317g03030 Peinf101Scf00321g04001 Peinf101Scf00321g05015 Peinf101Scf00321g05021 Peinf101Scf00324g08006 Peinf101Scf00330g01013 Peinf101Scf00330g05005 Peinf101Scf00333g00007 Peinf101Scf00336g01007 Peinf101Scf00337g01008 Peinf101Scf00338g08016 Peinf101Scf00339g05025 Peinf101Scf00351g11014 Peinf101Scf00354g01023 Peinf101Scf00355g03016 Peinf101Scf00357g01018 Peinf101Scf00357g02021 Peinf101Scf00357g07027
Peinf101Scf00357g09025 Peinf101Scf00358g02011 Peinf101Scf00358g03018 Peinf101Scf00358g04022 Peinf101Scf00359g00017 Peinf101Scf00359g00019 Peinf101Scf00359g04024 Peinf101Scf00359g05019 Peinf101Scf00359g06033 Peinf101Scf00360g02021 Peinf101Scf00361g04010 Peinf101Scf00364g04023 Peinf101Scf00364g05022 Peinf101Scf00370g09001 Peinf101Scf00373g10013 Peinf101Scf00373g18020 Peinf101Scf00373g19015 Peinf101Scf00378g00011 Peinf101Scf00382g12002 Peinf101Scf00382g16017 Peinf101Scf00384g00012 Peinf101Scf00384g03006 Peinf101Scf00384g08035 Peinf101Scf00386g02020 Peinf101Scf00386g04020
Peinf101Scf00386g07018 Peinf101Scf00391g01014 Peinf101Scf00391g09008 Peinf101Scf00392g00004 Peinf101Scf00392g01004 Peinf101Scf00392g01021 Peinf101Scf00393g02016 Peinf101Scf00393g04002 Peinf101Scf00395g02004 Peinf101Scf00395g02034 Peinf101Scf00395g04019 Peinf101Scf00395g04023 Peinf101Scf00395g04029 Peinf101Scf00408g00025 Peinf101Scf00408g03010 Peinf101Scf00408g04011 Peinf101Scf00408g05015 Peinf101Scf00408g05019 Peinf101Scf00409g01024 Peinf101Scf00409g04020 Peinf101Scf00410g00001 Peinf101Scf00410g01006 Peinf101Scf00411g00026 Peinf101Scf00411g00036 Peinf101Scf00413g07015
Peinf101Scf00413g11015 Peinf101Scf00415t03001 Peinf101Scf00416g17003 Peinf101Scf00421g07016 Peinf101Scf00421g28015 Peinf101Scf00421t17001 Peinf101Scf00426g05012 Peinf101Scf00427g02012 Peinf101Scf00427g06015 Peinf101Scf00427g12013 Peinf101Scf00434g02020 Peinf101Scf00434g07019 Peinf101Scf00434g10032 Peinf101Scf00437g14015 Peinf101Scf00438g01001 Peinf101Scf00439g00015 Peinf101Scf00441g04005 Peinf101Scf00442g00004 Peinf101Scf00443g09009 Peinf101Scf00443g11006 Peinf101Scf00443g14010 Peinf101Scf00444g00012 Peinf101Scf00444g13001 Peinf101Scf00445g01005 Peinf101Scf00446g00030
Peinf101Scf00447t03002 Peinf101Scf00456g03018 Peinf101Scf00456g03019 Peinf101Scf00457g09037 Peinf101Scf00457g25025 Peinf101Scf00457g27016 Peinf101Scf00459g03023 Peinf101Scf00459g05030 Peinf101Scf00461g07002 Peinf101Scf00468g00003 Peinf101Scf00468g01021 Peinf101Scf00468g05006 Peinf101Scf00470g05028 Peinf101Scf00471g01033 Peinf101Scf00471g04013 Peinf101Scf00471g04019 Peinf101Scf00471g10015 Peinf101Scf00471g13009 Peinf101Scf00471g17025 Peinf101Scf00471g18005 Peinf101Scf00471g18048 Peinf101Scf00475g22005 Peinf101Scf00476g11009 Peinf101Scf00477t11002 Peinf101Scf00482g02007
Peinf101Scf00482g02024 Peinf101Scf00482g06042 Peinf101Scf00487g04023 Peinf101Scf00487g15003 Peinf101Scf00487g16020 Peinf101Scf00494g03011 Peinf101Scf00500g01009 Peinf101Scf00500g02025 Peinf101Scf00500g04024 Peinf101Scf00500g07001 Peinf101Scf00500g10003 Peinf101Scf00500g11028 Peinf101Scf00500g16011 Peinf101Scf00500g16037 Peinf101Scf00500g20023 Peinf101Scf00500t01001 Peinf101Scf00504g17002 Peinf101Scf00506g00024 Peinf101Scf00506g05012 Peinf101Scf00506g11025 Peinf101Scf00506g18001 Peinf101Scf00507g05009 Peinf101Scf00516g03009 Peinf101Scf00519g03015 Peinf101Scf00520g07009
Peinf101Scf00522g05011 Peinf101Scf00527g05012 Peinf101Scf00529g02013 Peinf101Scf00536g11007 Peinf101Scf00540g06024 Peinf101Scf00540g08006 Peinf101Scf00544g01022 Peinf101Scf00545g07016 Peinf101Scf00546g02013 Peinf101Scf00546g02018 Peinf101Scf00551g00007 Peinf101Scf00554g05017 Peinf101Scf00558g02017 Peinf101Scf00558g09007 Peinf101Scf00559g16004 Peinf101Scf00562g00013 Peinf101Scf00562g10022 Peinf101Scf00564g04004 Peinf101Scf00564g05001 Peinf101Scf00564g06002 Peinf101Scf00564g21003 Peinf101Scf00565g02010 Peinf101Scf00567g00016 Peinf101Scf00567g02042 Peinf101Scf00567g05016
Peinf101Scf00569g09013 Peinf101Scf00571g06006 Peinf101Scf00571g08015 Peinf101Scf00571g18015 Peinf101Scf00571g20004 Peinf101Scf00575g04021 Peinf101Scf00577g04008 Peinf101Scf00577g05016 Peinf101Scf00578g04018 Peinf101Scf00586g03009 Peinf101Scf00590g12016 Peinf101Scf00590g12018 Peinf101Scf00590g25003 Peinf101Scf00590g33011 Peinf101Scf00590g37005 Peinf101Scf00594g00001 Peinf101Scf00594g14031 Peinf101Scf00594g14032 Peinf101Scf00594g19023 Peinf101Scf00594g22022 Peinf101Scf00601t06001 Peinf101Scf00606g07017 Peinf101Scf00606g08018 Peinf101Scf00614g06035 Peinf101Scf00614g07034
Peinf101Scf00614g13014 Peinf101Scf00620g03018 Peinf101Scf00629g06006 Peinf101Scf00629g07021 Peinf101Scf00633g03023 Peinf101Scf00633g06025 Peinf101Scf00641g01013 Peinf101Scf00641g01014 Peinf101Scf00645g02006 Peinf101Scf00645g03009 Peinf101Scf00645g05011 Peinf101Scf00645g08021 Peinf101Scf00650g08027 Peinf101Scf00650g10009 Peinf101Scf00650g13047 Peinf101Scf00650g14033 Peinf101Scf00650g28037 Peinf101Scf00652g00016 Peinf101Scf00652g08004 Peinf101Scf00655g04025 Peinf101Scf00655g06022 Peinf101Scf00655g12001 Peinf101Scf00657g03026 Peinf101Scf00661g05059 Peinf101Scf00664g08011
Peinf101Scf00665g01001 Peinf101Scf00665g02024 Peinf101Scf00665g03039 Peinf101Scf00665g06025 Peinf101Scf00665g11019 Peinf101Scf00670g09024 Peinf101Scf00671g00004 Peinf101Scf00674g05006 Peinf101Scf00675g03001 Peinf101Scf00675g05008 Peinf101Scf00678g00003 Peinf101Scf00679g01022 Peinf101Scf00682g01030 Peinf101Scf00682g01059 Peinf101Scf00682g01070 Peinf101Scf00685g08008 Peinf101Scf00688g09011 Peinf101Scf00688g11022 Peinf101Scf00692g00014 Peinf101Scf00692g00016 Peinf101Scf00692g15015 Peinf101Scf00692g21025 Peinf101Scf00696t00002 Peinf101Scf00702g07015 Peinf101Scf00702g08020
Peinf101Scf00702g09003 Peinf101Scf00702g13012 Peinf101Scf00706g02016 Peinf101Scf00710g03037 Peinf101Scf00713g04006 Peinf101Scf00713g09017 Peinf101Scf00713g10018 Peinf101Scf00714g05008 Peinf101Scf00714g05018 Peinf101Scf00716g05004 Peinf101Scf00722g00007 Peinf101Scf00723g06017 Peinf101Scf00728g05037 Peinf101Scf00731g00004 Peinf101Scf00731g01006 Peinf101Scf00733g05002 Peinf101Scf00734g00015 Peinf101Scf00734g06016 Peinf101Scf00735g03003 Peinf101Scf00736g05004 Peinf101Scf00736g23017 Peinf101Scf00737g03014 Peinf101Scf00738g02025 Peinf101Scf00743g07018 Peinf101Scf00745g00016
Peinf101Scf00746g02002 Peinf101Scf00750g05020 Peinf101Scf00753g14012 Peinf101Scf00753g18019 Peinf101Scf00756g02017 Peinf101Scf00762g12016 Peinf101Scf00763g01026 Peinf101Scf00772g02013 Peinf101Scf00774g00003 Peinf101Scf00777g02027 Peinf101Scf00782g04019 Peinf101Scf00782g05004 Peinf101Scf00782g16003 Peinf101Scf00784g02019 Peinf101Scf00789g01015 Peinf101Scf00791g00028 Peinf101Scf00791g00039 Peinf101Scf00791g01030 Peinf101Scf00791g02004 Peinf101Scf00791g06002 Peinf101Scf00791g12003 Peinf101Scf00792g00018 Peinf101Scf00792g03013 Peinf101Scf00793g02022 Peinf101Scf00793g11018
Peinf101Scf00796g00025 Peinf101Scf00797g02006 Peinf101Scf00797g11017 Peinf101Scf00797g14002 Peinf101Scf00805g03012 Peinf101Scf00809g00018 Peinf101Scf00809g03018 Peinf101Scf00811g00047 Peinf101Scf00820g00034 Peinf101Scf00832g03004 Peinf101Scf00834g01011 Peinf101Scf00835g06027 Peinf101Scf00837g05008 Peinf101Scf00838g06003 Peinf101Scf00845g01013 Peinf101Scf00845g01014 Peinf101Scf00848g05016 Peinf101Scf00848g07006 Peinf101Scf00848g14009 Peinf101Scf00850g05006 Peinf101Scf00861g03022 Peinf101Scf00861t01001 Peinf101Scf00872g10024 Peinf101Scf00872g15034 Peinf101Scf00872g15054
Peinf101Scf00879g08004 Peinf101Scf00879g10014 Peinf101Scf00879g14024 Peinf101Scf00882g02017 Peinf101Scf00887g01030 Peinf101Scf00887g01034 Peinf101Scf00887g05032 Peinf101Scf00889g00022 Peinf101Scf00889g01002 Peinf101Scf00889g05025 Peinf101Scf00889g07002 Peinf101Scf00889g07036 Peinf101Scf00889g07042 Peinf101Scf00889g09017 Peinf101Scf00889g12012 Peinf101Scf00889g13036 Peinf101Scf00889g15030 Peinf101Scf00889g15036 Peinf101Scf00889g15037 Peinf101Scf00889g16028 Peinf101Scf00889g17007 Peinf101Scf00889g19022 Peinf101Scf00889g20027 Peinf101Scf00901g04011 Peinf101Scf00903g00001
Peinf101Scf00911g02011 Peinf101Scf00914g05032 Peinf101Scf00914g06029 Peinf101Scf00918g05023 Peinf101Scf00921g02004 Peinf101Scf00926g06004 Peinf101Scf00928g07007 Peinf101Scf00930g02016 Peinf101Scf00930g05002 Peinf101Scf00930g17014 Peinf101Scf00931g03017 Peinf101Scf00931g05009 Peinf101Scf00931g05046 Peinf101Scf00932g02011 Peinf101Scf00946g03006 Peinf101Scf00951g04019 Peinf101Scf00957g01004 Peinf101Scf00957g01010 Peinf101Scf00957g02037 Peinf101Scf00959g06016 Peinf101Scf00959g08015 Peinf101Scf00959g08016 Peinf101Scf00961g09025 Peinf101Scf00962g09022 Peinf101Scf00962g09023
Peinf101Scf00962g16028 Peinf101Scf00962g16031 Peinf101Scf00962g23034 Peinf101Scf00962g24023 Peinf101Scf00962g26062 Peinf101Scf00963g00009 Peinf101Scf00963g00010 Peinf101Scf00965g00009 Peinf101Scf00967g03007 Peinf101Scf00967g08014 Peinf101Scf00968g01016 Peinf101Scf00968g03017 Peinf101Scf00969g05018 Peinf101Scf00969g06020 Peinf101Scf00973g02006 Peinf101Scf00973g06043 Peinf101Scf00974g19002 Peinf101Scf00981g01037 Peinf101Scf00982g06004 Peinf101Scf00984g03008 Peinf101Scf00985g08018 Peinf101Scf00992g04034 Peinf101Scf00992t00001 Peinf101Scf00995g01001 Peinf101Scf00999g03048
Peinf101Scf01000t00001 Peinf101Scf01007g07016 Peinf101Scf01020g02007 Peinf101Scf01021g09005 Peinf101Scf01022g08006 Peinf101Scf01026g03007 Peinf101Scf01033g00010 Peinf101Scf01033g05008 Peinf101Scf01035g01031 Peinf101Scf01035g02031 Peinf101Scf01035g03026 Peinf101Scf01035g06064 Peinf101Scf01036g01040 Peinf101Scf01040g00001 Peinf101Scf01043g01016 Peinf101Scf01044g03029 Peinf101Scf01044g05033 Peinf101Scf01046g00012 Peinf101Scf01046t04001 Peinf101Scf01057g02013 Peinf101Scf01057g03031 Peinf101Scf01063g07017 Peinf101Scf01065g01063 Peinf101Scf01068g01018 Peinf101Scf01074g00004
Peinf101Scf01077g00021 Peinf101Scf01077g02003 Peinf101Scf01077g05002 Peinf101Scf01077g17027 Peinf101Scf01077g20034 Peinf101Scf01077g20036 Peinf101Scf01098g00004 Peinf101Scf01099g00008 Peinf101Scf01106g00015 Peinf101Scf01110g04016 Peinf101Scf01113g00019 Peinf101Scf01115g00015 Peinf101Scf01120g03021 Peinf101Scf01123g06009 Peinf101Scf01130g00034 Peinf101Scf01142g05036 Peinf101Scf01142g05050 Peinf101Scf01142g06025 Peinf101Scf01142g07031 Peinf101Scf01142g09050 Peinf101Scf01151g00024 Peinf101Scf01154g03028 Peinf101Scf01166g04025 Peinf101Scf01168g02012 Peinf101Scf01172g02029
Peinf101Scf01175g07021 Peinf101Scf01177g05010 Peinf101Scf01178g01011 Peinf101Scf01178g05006 Peinf101Scf01180g02015 Peinf101Scf01186g02026 Peinf101Scf01186g04041 Peinf101Scf01189g03016 Peinf101Scf01192g02040 Peinf101Scf01192g02049 Peinf101Scf01192g08034 Peinf101Scf01192g08043 Peinf101Scf01192g09058 Peinf101Scf01199g03007 Peinf101Scf01199g14006 Peinf101Scf01200g09021 Peinf101Scf01202g01006 Peinf101Scf01203g11016 Peinf101Scf01203g11017 Peinf101Scf01203g13023 Peinf101Scf01204g00035 Peinf101Scf01206g00017 Peinf101Scf01208g02034 Peinf101Scf01208g03006 Peinf101Scf01208g07034
Peinf101Scf01214g04055 Peinf101Scf01218g13013 Peinf101Scf01218g14013 Peinf101Scf01221g00015 Peinf101Scf01226g00006 Peinf101Scf01230g02037 Peinf101Scf01234g02005 Peinf101Scf01234g02016 Peinf101Scf01234g03001 Peinf101Scf01234g04002 Peinf101Scf01234g08031 Peinf101Scf01234g08048 Peinf101Scf01234g09046 Peinf101Scf01254g00010 Peinf101Scf01254g10015 Peinf101Scf01267g01040 Peinf101Scf01271g03042 Peinf101Scf01271g06030 Peinf101Scf01271g06034 Peinf101Scf01271g07035 Peinf101Scf01271g08030 Peinf101Scf01272g04037 Peinf101Scf01275g01010 Peinf101Scf01278g03014 Peinf101Scf01278g08036
Peinf101Scf01278g09059 Peinf101Scf01278g09076 Peinf101Scf01279g02012 Peinf101Scf01294g02002 Peinf101Scf01294g02068 Peinf101Scf01294g03009 Peinf101Scf01294g03038 Peinf101Scf01294g05022 Peinf101Scf01294g07063 Peinf101Scf01295t00001 Peinf101Scf01303g00002 Peinf101Scf01306g00002 Peinf101Scf01317g02034 Peinf101Scf01329g00012 Peinf101Scf01329g11017 Peinf101Scf01329g12001 Peinf101Scf01349g10031 Peinf101Scf01353g02007 Peinf101Scf01356g00022 Peinf101Scf01358g00004 Peinf101Scf01360g01005 Peinf101Scf01367g02003 Peinf101Scf01368g05019 Peinf101Scf01368g06023 Peinf101Scf01368g06029
Peinf101Scf01371g00016 Peinf101Scf01375g00014 Peinf101Scf01380g02033 Peinf101Scf01380g03013 Peinf101Scf01380g03024 Peinf101Scf01380g04042 Peinf101Scf01380g06007 Peinf101Scf01380g08029 Peinf101Scf01380g08057 Peinf101Scf01384g00004 Peinf101Scf01393g00009 Peinf101Scf01427g01009 Peinf101Scf01427g01020 Peinf101Scf01427g03008 Peinf101Scf01427g06004 Peinf101Scf01427g07009 Peinf101Scf01428g03008 Peinf101Scf01436g01032 Peinf101Scf01436g01035 Peinf101Scf01436t00001 Peinf101Scf01438g02017 Peinf101Scf01440g00005 Peinf101Scf01452g00014 Peinf101Scf01452g01020 Peinf101Scf01452g03024
Peinf101Scf01453g00004 Peinf101Scf01466g00004 Peinf101Scf01468g00031 Peinf101Scf01468g03038 Peinf101Scf01468g03039 Peinf101Scf01468g04009 Peinf101Scf01468g06034 Peinf101Scf01468g07039 Peinf101Scf01475g00005 Peinf101Scf01479g01002 Peinf101Scf01482g00025 Peinf101Scf01482g02029 Peinf101Scf01482g04034 Peinf101Scf01482g05007 Peinf101Scf01482g05038 Peinf101Scf01482g09021 Peinf101Scf01482g11036 Peinf101Scf01482g14032 Peinf101Scf01482g15035 Peinf101Scf01502g04020 Peinf101Scf01502g05013 Peinf101Scf01503g01016 Peinf101Scf01510g01019 Peinf101Scf01514g00017 Peinf101Scf01518g00020
Peinf101Scf01520g00005 Peinf101Scf01527g00002 Peinf101Scf01533g00004 Peinf101Scf01533g04040 Peinf101Scf01533g05013 Peinf101Scf01533g05067 Peinf101Scf01537g01028 Peinf101Scf01556g01002 Peinf101Scf01556g01034 Peinf101Scf01556g04025 Peinf101Scf01556g06032 Peinf101Scf01556g09027 Peinf101Scf01574g01001 Peinf101Scf01574g05007 Peinf101Scf01577g05001 Peinf101Scf01581g00014 Peinf101Scf01596g00016 Peinf101Scf01605g07010 Peinf101Scf01611g04001 Peinf101Scf01617g01001 Peinf101Scf01622g00025 Peinf101Scf01624g00001 Peinf101Scf01632g00029 Peinf101Scf01633g00022 Peinf101Scf01633g01001
Peinf101Scf01633g01027 Peinf101Scf01633g02005 Peinf101Scf01633g04036 Peinf101Scf01633g05021 Peinf101Scf01633g06008 Peinf101Scf01633g08028 Peinf101Scf01633g10044 Peinf101Scf01633g11008 Peinf101Scf01645g01026 Peinf101Scf01645g01035 Peinf101Scf01645g01044 Peinf101Scf01671g01014 Peinf101Scf01676g02009 Peinf101Scf01688g02011 Peinf101Scf01694g00001 Peinf101Scf01699g00012 Peinf101Scf01706g01020 Peinf101Scf01707g00007 Peinf101Scf01733g00012 Peinf101Scf01734g03013 Peinf101Scf01734g04041 Peinf101Scf01734g05019 Peinf101Scf01734g06049 Peinf101Scf01737g03010 Peinf101Scf01748g00005
Peinf101Scf01748g00012 Peinf101Scf01767g01041 Peinf101Scf01767g01046 Peinf101Scf01775g09029 Peinf101Scf01784g02023 Peinf101Scf01786g04007 Peinf101Scf01786g09056 Peinf101Scf01794g14018 Peinf101Scf01794g16003 Peinf101Scf01798g00004 Peinf101Scf01804g00021 Peinf101Scf01810g03015 Peinf101Scf01820g01005 Peinf101Scf01822g06016 Peinf101Scf01832g00006 Peinf101Scf01833g01006 Peinf101Scf01844g00025 Peinf101Scf01844g07018 Peinf101Scf01853g00043 Peinf101Scf01853g02021 Peinf101Scf01860g00013 Peinf101Scf01862g04057 Peinf101Scf01863g00014 Peinf101Scf01886g01007 Peinf101Scf01889g01046
Peinf101Scf01889g06004 Peinf101Scf01889g07050 Peinf101Scf01889g12030 Peinf101Scf01889g14050 Peinf101Scf01892g00017 Peinf101Scf01914g00021 Peinf101Scf01933g05009 Peinf101Scf01933g06022 Peinf101Scf01940g00007 Peinf101Scf01945g09024 Peinf101Scf01957g01012 Peinf101Scf01964g01030 Peinf101Scf01969g00018 Peinf101Scf01969g00029 Peinf101Scf01969g01034 Peinf101Scf01969g02034 Peinf101Scf01969g03028 Peinf101Scf01980g00017 Peinf101Scf01985g03024 Peinf101Scf02008g01006 Peinf101Scf02008g01024 Peinf101Scf02008g03021 Peinf101Scf02008g05046 Peinf101Scf02017g01043 Peinf101Scf02018g00018
Peinf101Scf02030g04015 Peinf101Scf02030g08045 Peinf101Scf02046g00011 Peinf101Scf02053g00008 Peinf101Scf02075g00009 Peinf101Scf02082g00027 Peinf101Scf02089g01028 Peinf101Scf02102g00011 Peinf101Scf02107g00020 Peinf101Scf02107g02046 Peinf101Scf02109g00020 Peinf101Scf02122g00020 Peinf101Scf02138g02021 Peinf101Scf02160g00004 Peinf101Scf02160g00007 Peinf101Scf02160g01015 Peinf101Scf02161g00044 Peinf101Scf02166g00009 Peinf101Scf02187g01014 Peinf101Scf02206g06026 Peinf101Scf02206g06030 Peinf101Scf02215g01005 Peinf101Scf02218g00004 Peinf101Scf02223g00017 Peinf101Scf02234g00020
Peinf101Scf02235g08019 Peinf101Scf02239g00010 Peinf101Scf02242g01030 Peinf101Scf02242g02040 Peinf101Scf02246g02027 Peinf101Scf02254g00012 Peinf101Scf02269g00022 Peinf101Scf02272g00012 Peinf101Scf02279g03024 Peinf101Scf02279g04046 Peinf101Scf02288g02005 Peinf101Scf02288g05013 Peinf101Scf02292g00007 Peinf101Scf02292g05001 Peinf101Scf02312g01029 Peinf101Scf02312g03017 Peinf101Scf02316g00001 Peinf101Scf02318g00010 Peinf101Scf02318g00040 Peinf101Scf02318g02027 Peinf101Scf02318g02060 Peinf101Scf02318g03047 Peinf101Scf02318g11052 Peinf101Scf02318g11061 Peinf101Scf02318g11062
Peinf101Scf02318g11065 Peinf101Scf02318g11080 Peinf101Scf02321g00005 Peinf101Scf02332g02001 Peinf101Scf02339g10034 Peinf101Scf02353g01005 Peinf101Scf02361g00002 Peinf101Scf02361g01037 Peinf101Scf02367g00008 Peinf101Scf02382g03057 Peinf101Scf02382g06034 Peinf101Scf02382g08035 Peinf101Scf02382g08047 Peinf101Scf02393g02016 Peinf101Scf02446g02028 Peinf101Scf02451g00001 Peinf101Scf02470g00016 Peinf101Scf02470g01020 Peinf101Scf02476g00021 Peinf101Scf02476g00022 Peinf101Scf02500g00016 Peinf101Scf02513g00003 Peinf101Scf02545g00002 Peinf101Scf02564g00002 Peinf101Scf02573g01018
Peinf101Scf02575g00011 Peinf101Scf02578g01005 Peinf101Scf02587g00027 Peinf101Scf02596g00011 Peinf101Scf02602g02017 Peinf101Scf02612g00019 Peinf101Scf02613g01007 Peinf101Scf02616g00012 Peinf101Scf02635g00010 Peinf101Scf02647g01016 Peinf101Scf02654g00018 Peinf101Scf02661g00019 Peinf101Scf02692g00011 Peinf101Scf02695g02052 Peinf101Scf02701g01018 Peinf101Scf02707g00012 Peinf101Scf02710g00021 Peinf101Scf02713g00030 Peinf101Scf02740g00003 Peinf101Scf02756g00030 Peinf101Scf02757g01047 Peinf101Scf02757g03064 Peinf101Scf02757g03065 Peinf101Scf02770g02012 Peinf101Scf02774g01021
Peinf101Scf02876g00023 Peinf101Scf02892g00025 Peinf101Scf02920g00018 Peinf101Scf02920g01006 Peinf101Scf02920g02028 Peinf101Scf02920g02058 Peinf101Scf02974g01024 Peinf101Scf03005g07037 Peinf101Scf03018g00008 Peinf101Scf03029g00008 Peinf101Scf03029g01025 Peinf101Scf03039g05011 Peinf101Scf03051g01016 Peinf101Scf03069g02006 Peinf101Scf03097g00033 Peinf101Scf03119g00017 Peinf101Scf03123g00011 Peinf101Scf03124g00004 Peinf101Scf03171g01033 Peinf101Scf03171g04003 Peinf101Scf03187g02002 Peinf101Scf03268g00006 Peinf101Scf03275g00006 Peinf101Scf03275g01030 Peinf101Scf03284g00028
Peinf101Scf03322g00003 Peinf101Scf03322g00010 Peinf101Scf03371g00023 Peinf101Scf03402g00016 Peinf101Scf03422g00005 Peinf101Scf03436g00009 Peinf101Scf03443g01005 Peinf101Scf03456g00005 Peinf101Scf03459g00010 Peinf101Scf03511g01006 Peinf101Scf03526g04018 Peinf101Scf03528g00001 Peinf101Scf03538g01020 Peinf101Scf03546g00024 Peinf101Scf03555g00021 Peinf101Scf03556g00037 Peinf101Scf03576g00008 Peinf101Scf03593g00011 Peinf101Scf03618g00005 Peinf101Scf03671g00012 Peinf101Scf03679g01004 Peinf101Scf03679g02003 Peinf101Scf03701g00009 Peinf101Scf03728g00004 Peinf101Scf03742g00007
Peinf101Scf03747g00012 Peinf101Scf03794g00020 Peinf101Scf03816g00035 Peinf101Scf03933g00011 Peinf101Scf04004g00004 Peinf101Scf04011g00019 Peinf101Scf04017g01014 Peinf101Scf04017g01075 Peinf101Scf04017g01076 Peinf101Scf04072g01003 Peinf101Scf04103g00003 Peinf101Scf04110g00013 Peinf101Scf04155g00011 Peinf101Scf04155g01010 Peinf101Scf04211g00004 Peinf101Scf04211g00006 Peinf101Scf04235g00003 Peinf101Scf04235g00025 Peinf101Scf04269g00014 Peinf101Scf04269g00026 Peinf101Scf04269g00035 Peinf101Scf04356g00022 Peinf101Scf04373g00024 Peinf101Scf04378g00008 Peinf101Scf04380g00034
Peinf101Scf04380g00042 Peinf101Scf04380g00048 Peinf101Scf04380g00051 Peinf101Scf04394g00020 Peinf101Scf04403g00028 Peinf101Scf04403g03073 Peinf101Scf04403g03076 Peinf101Scf04495g00040 Peinf101Scf04495g00045 Peinf101Scf04519g00004 Peinf101Scf04519g02063 Peinf101Scf04526g00009 Peinf101Scf04556g00010 Peinf101Scf04562g00034 Peinf101Scf04686g00020 Peinf101Scf04746g00008 Peinf101Scf04797g00005 Peinf101Scf05013g00009 Peinf101Scf05020g00058 Peinf101Scf05095g00026 Peinf101Scf05095g01046 Peinf101Scf05095g02047 Peinf101Scf05095g02077 Peinf101Scf05146g00020 Peinf101Scf05168g00052
Peinf101Scf05251t00001 Peinf101Scf05543g00007 Peinf101Scf05577g00034 Peinf101Scf05756g00012 Peinf101Scf05758g00002 Peinf101Scf05827g00008 Peinf101Scf05886g00001 Peinf101Scf05988g00014 Peinf101Scf06431t00001 Peinf101Scf06534g00010 Peinf101Scf06553g00005 Peinf101Scf06583g00014 Peinf101Scf06610g00026 Peinf101Scf06611g00010 Peinf101Scf06747g00018 Peinf101Scf06810g00024 Peinf101Scf06916g00023 Peinf101Scf07196g00004 Peinf101Scf07326g00024 Peinf101Scf07386g00014 Peinf101Scf07426g00005 Peinf101Scf07561g00011 Peinf101Scf07842g00007 Peinf101Scf07921g00009 Peinf101Scf08693g00026
Peinf101Scf09549g00003 Peinf101Scf10045g00002 Peinf101Scf10361g00003 Peinf101Scf10366g00013 Peinf101Scf11271g00005 Peinf101Scf11273g00003 Peinf101Scf11821g00012 Peinf101Scf12460t00001 Peinf101Scf12511g00008 Peinf101Scf12594g00003 Peinf101Scf16664g00006 Peinf101Scf16700g00004 Peinf101Scf17242g00014 Peinf101Scf17828t00001 Peinf101Scf20155t00002 Peinf101Scf20745g00003

Regulon: Peinf101Scf01136g00001 targets
